Propanoate degradation in Mycobacterium botniense

Class: Organic acid metabolism. Proteins placed by automatic annotation (unreviewed entries).

Member: aconitate hydratase (EC 4.2.1.3); 2-methylisocitrate dehydratase (EC 4.2.1.99). Genes: acn (MBOT_34270, A0A7I9Y1V8)
  citrate = D-threo-isocitrate [RHEA:10336]
  (2S,3R)-3-hydroxybutane-1,2,3-tricarboxylate = 2-methyl-cis-aconitate + H2O [RHEA:17941]
Member: 2-methylisocitrate dehydratase (EC 4.2.1.99). Genes: leuC (MBOT_39440, A0A7I9Y3C6)
  (2S,3R)-3-hydroxybutane-1,2,3-tricarboxylate = 2-methyl-cis-aconitate + H2O [RHEA:17941]
